EMBL GEMs Bartonella taylorii 8TBB: Murein Biosynthesis
Organism: Bartonella taylorii 8TBB
4 reactions and 5 genes.
The model file names no subsystems; reactions are grouped by the subsystem or pathway that their identifiers have in BiGG, VMH, KEGG or MetaCyc, so a group may be only a fragment of its pathway.

- 2 Undecaprenyl-diphospho-N-acetylmuramoyl-(N-acetylglucosamine)-L-ala-D-glu-meso-2,6-diaminopimeloyl-D-ala-D-ala [cytosol] → 2 H+ [cytosol] + 2 Undecaprenyl diphosphate [cytosol] + Two linked disacharide pentapeptide murein units (uncrosslinked, middle of chain) [periplasm]. Murein polymerizing transglycosylase, encoded by WP_004859491.1 or WP_004860010.1 or WP_004860930.1.
- H2O + Two linked disacharide pentapeptide murein units (uncrosslinked, middle of chain) → D-Alanine + Two linked disacharide pentapeptide and tetrapeptide murein units (uncrosslinked, middle of chain) in the periplasm. Murein D,D-carboxypeptidase (murein5p5p) (periplasm) (EC 3.4.16.4), encoded by WP_004858009.1 or WP_004859958.1.
- H2O + Two linked disacharide pentapeptide and tetrapeptide murein units (uncrosslinked, middle of chain) → D-Alanine + Two linked disacharide tetrapeptide murein units (uncrosslinked, middle of chain) in the periplasm. Murein D,D-carboxypeptidase (murein5p4p) (periplasm) (EC 3.4.16.4), encoded by WP_004858009.1 or WP_004859958.1.
- H2O + Two linked disacharide tetrapeptide murein units (uncrosslinked, middle of chain) → D-Alanine + Two linked disacharide tetrapeptide and tripeptide murein units (uncrosslinked, middle of chain) in the periplasm. Murein L,D-carboxypeptidase (murein4p4p) (periplasm) (EC 3.4.17.13), no gene assigned.

Genes: WP_004858009.1, WP_004859958.1, WP_004859491.1, WP_004860010.1, WP_004860930.1